Organism: Siculibacillus lacustris. Proteins placed by automatic annotation (unreviewed entries).

Sub-pathway: L-lactaldehyde and glycerone phosphate from L-fucose
Step 1 of 3: L-fucose isomerase (EC 5.3.1.25). Genes: fucI (EYW49_02745, A0A4Q9VWG8)
  L-fucose = L-fuculose [RHEA:17233]

Pathway: L-fucose degradation (carbohydrate degradation) in Siculibacillus lacustris.
